MapMan bin: Cellular respiration > tricarboxylic acid cycle > fumarase
Species: Brassica oleracea
Database: MapMan bin assignment (PLAZA 5.0)
Identifier: 2.3.7
Parent bin: Cellular respiration > tricarboxylic acid cycle

Genes assigned to this bin (3):
- BolC4t21676H
- BolC4t21682H
- BolC4t28767H
